One subsystem of Path2Models BMID000000142380, a genome-scale metabolic model of uncultured Sulfuricurvum sp. RIFRC-1: 19 reactions and 15 genes.
The model assigns no subsystems; reactions are grouped by the KEGG pathway of their KEGG reaction, so a group may be only a fragment of its pathway. Arrows are two-way because the pipeline did not curate directions.

1. D-glycero-beta-D-manno-heptose-7-phosphate aldose-ketose-isomerase, EC 5.3.1.28
   sedoheptulose 7-phosphate(2-) ⇌ D-glycero-beta-D-manno-heptose 7-phosphate  (intracellular)
   Genes: B649_10135

2. ATP:D-glycero-beta-D-manno-heptose 7-phosphate 1-phosphotransferase, EC 2.7.1.167
   H(+) + D-glycero-beta-D-manno-heptose 1,7-bisphosphate + ADP ⇌ D-glycero-beta-D-manno-heptose 7-phosphate + ATP  (intracellular)
   Genes: B649_10100

3. D-glycero-beta-D-manno-heptose 1,7-bisphosphate 7-phosphohydrolase, EC 3.1.3.82
   D-glycero-beta-D-manno-heptose 1,7-bisphosphate + H2O ⇌ D-glycero-beta-D-manno-heptose 1-phosphate + phosphate  (intracellular)
   Genes: B649_10130

4. ATP:D-glycero-beta-D-manno-heptose 1-phosphate adenylyltransferase, EC 2.7.7.70
   H(+) + D-glycero-beta-D-manno-heptose 1-phosphate + ATP ⇌ diphosphate(3-) + ADP-D-glycero-D-manno-heptose(2-)  (intracellular)
   Genes: B649_10100

5. ADP-D-glycero-D-manno-heptose 6-epimerase, EC 5.1.3.20
   ADP-D-glycero-D-manno-heptose(2-) ⇌ ADP-L-glycero-beta-D-manno-heptose  (intracellular)
   Genes: B649_10105

6. CTP:3-deoxy-D-manno-octulosonate cytidylyltransferase, EC 2.7.7.38
   H(+) + diphosphate(3-) + CMP-3-deoxy-D-manno-octulosonate ⇌ CTP(3-) + 3-deoxy-D-manno-octulosonate  (intracellular)
   Genes: B649_03785

7. 3-Deoxy-D-manno-octulosonate-8-phosphate 8-phosphohydrolase, EC 3.1.3.45
   phosphate + 3-deoxy-D-manno-octulosonate ⇌ 8-phosphonato-3-deoxy-D-manno-oct-2-ulosonate(3-) + H2O  (intracellular)
   Genes: B649_05940

8. phosphoenolpyruvate:D-arabinose-5-phosphate C-(1-carboxyvinyl)transferase (phosphate-hydrolysing, 2-carboxy-2-oxoethyl-forming), EC 2.5.1.55, 4.1.2.16
   D-arabinose 5-phosphate + H2O + phosphoenolpyruvate ⇌ 8-phosphonato-3-deoxy-D-manno-oct-2-ulosonate(3-) + phosphate  (intracellular)
   Genes: B649_01375

9. R05146, EC 2.3.1.-
   (KDO)2-(lauroyl)-lipid IVA + holo-[acyl-carrier protein] ⇌ a dodecanoyl-[acp] + (KDO)2-lipid IVA  (intracellular)
   Genes: B649_09100

10. CMP-3-deoxy-D-manno-oct-2-ulosonate:(KDO)-lipid IVA 3-deoxy-D-manno-oct-2-ulosonate transferase, EC 2.4.99.13
   H(+) + CMP + (KDO)2-lipid IVA ⇌ (KDO)-lipid IVA + CMP-3-deoxy-D-manno-octulosonate  (intracellular)
   Genes: B649_02470

11. CMP-3-deoxy-D-manno-oct-2-ulosonate:lipid IVA 3-deoxy-D-manno-oct-2-ulosonate transferase, EC 2.4.99.12
   H(+) + (KDO)-lipid IVA + CMP ⇌ lipid IVA(4-) + CMP-3-deoxy-D-manno-octulosonate  (intracellular)
   Genes: B649_02470

12. ATP:2,3,2',3'-tetrakis(3-hydroxytetradecanoyl)-D-glucosaminyl-beta-D-1,6-glucosaminyl-alpha-phosphate 4-O'-phosphotransferase, EC 2.7.1.130
   H(+) + lipid IVA(4-) + ADP ⇌ lipid A disaccharide + ATP  (intracellular)
   Genes: B649_04225

13. UDP-2,3-bis(3-hydroxytetradecanoyl)glucosamine:2,3-bis-(3-hydroxytetradecanoyl)-alpha-D-glucosaminyl-1-phosphate 2,3-bis(3-hydroxytetradecanoyl)-glucosaminyltransferase, EC 2.4.1.182
   H(+) + lipid A disaccharide + UDP ⇌ UDP-2,3-bis(3-hydroxytetradecanoyl)-D-glucosamine(2-) + lipid X(2-)  (intracellular)
   Genes: B649_04270

14. UDP-2,3-bis[(3R)-3-hydroxymyristoyl]-alpha-D-glucosamine 2,3-bis[(3R)-3-hydroxymyristoyl]-beta-D-glucosaminyl 1-phosphate phosphohydrolase, EC 3.6.1.54
   2 H(+) + lipid X(2-) + UMP(2-) ⇌ UDP-2,3-bis(3-hydroxytetradecanoyl)-D-glucosamine(2-) + H2O  (intracellular)
   Genes: B649_02815

15. (3R)-3-hydroxymyristoyl-[acyl-carrier protein]:UDP-3-O-[(3R)-3-hydroxymyristoyl]-alpha-D-glucosamine N-acetyltransferase, EC 2.3.1.191
   UDP-2,3-bis(3-hydroxytetradecanoyl)-D-glucosamine(2-) + holo-[acyl-carrier protein] ⇌ (3R)-3-Hydroxytetradecanoyl-[acyl-carrier protein] + UDP-3-O-[(3R)-3-hydroxytetradecanoyl]-D-glucosamine(1-)  (intracellular)
   Genes: B649_05315

16. (R)-3-Hydroxytetradecanoly-[acyl-carrier-protein]:UDP-N-acetyl-glucosamine 3-O-(3-hydroxytetradecanoyl)transferase, EC 2.3.1.129
   UDP-3-O-[(3R)-3-hydroxytetradecanoyl]-N-acetyl-alpha-D-glucosamine + holo-[acyl-carrier protein] ⇌ (3R)-3-Hydroxytetradecanoyl-[acyl-carrier protein] + UDP-N-acetyl-alpha-D-glucosamine(2-)  (intracellular)
   Genes: B649_03530

17. UDP-3-O-[(3R)-3-hydroxymyristoyl]-N-acetylglucosamine amidohydrolase, EC 3.5.1.108
   H2O + UDP-3-O-[(3R)-3-hydroxytetradecanoyl]-N-acetyl-alpha-D-glucosamine ⇌ UDP-3-O-[(3R)-3-hydroxytetradecanoyl]-D-glucosamine(1-) + acetate  (intracellular)
   Genes: B649_02255

18. D-glycero-alpha-D-manno-heptose 1,7-bisphosphate 7-phosphohydrolase, EC 3.1.3.83
   H2O + D-glycero-alpha-D-manno-heptose 1,7-bisphosphate ⇌ D-glycero-alpha-D-manno-heptose 1-phosphate + phosphate  (intracellular)
   Genes: B649_10130

19. D-glycero-alpha-D-manno-heptose 7-phosphate aldose-ketose-isomerase, EC 5.3.1.28
   sedoheptulose 7-phosphate(2-) ⇌ D-glycero-alpha-D-manno-heptose 7-phosphate  (intracellular)
   Genes: B649_10135

Genes: B649_03785, B649_05940, B649_04225, B649_04270, B649_10135, B649_10130, B649_10100, B649_09100, B649_02470, B649_10105, B649_02815, B649_01375, B649_05315, B649_02255, B649_03530

Subsystem: Lipopolysaccharide biosynthesis